# Lipid metabolism > lipid degradation > fatty acid degradation > alpha-oxidation

Organism: Calamus simplicifolius
Source: MapMan bin assignment (PLAZA 5.0)

Lipid metabolism > lipid degradation > fatty acid degradation > alpha-oxidation > alpha dioxygenase (2):
CALSI_Maker00048560, CALSI_Maker00016656

Identifier: 5.7.3.4
Parent bin: Lipid metabolism > lipid degradation > fatty acid degradation
Child terms with annotated genes: Lipid metabolism > lipid degradation > fatty acid degradation > alpha-oxidation > alpha dioxygenase (2)
